# Glycine, serine and threonine metabolism - Aromatoleum petrolei
KEGG pathway apet00260
Organism: Aromatoleum petrolei (Prokaryotes > Bacteria > Betaproteobacteria > Aromatoleum)
Projected from a reference pathway through KEGG orthologs, so not all of it need apply to this organism.
Class: Metabolism > Amino acid metabolism

[Betaine degradation, bacteria, betaine => pyruvate (module M00975, complete in this genome)]
Step 1: Betaine => N,N-Dimethylglycine. Betaine + NADH + H+ + Oxygen <=> N,N-Dimethylglycine + NAD+ + Formaldehyde + H2O (R13016, EC 1.14.13.251). Catalysed by glycine betaine monooxygenase A: ToN1_44640; glycine betaine monooxygenase B: ToN1_44650, ToN1_44760.
Step 2: N,N-Dimethylglycine => Sarcosine. N,N-Dimethylglycine + 2 Oxidized ferredoxin + H2O <=> Sarcosine + Formaldehyde + 2 Reduced ferredoxin + 2 H+ (R13028, EC 1.5.7.3). Catalysed by N,N-dimethylglycine/sarcosine dehydrogenase: ToN1_44490; N,N-dimethylglycine/sarcosine dehydrogenase ferredoxin subunit: ToN1_44500; N,N-dimethylglycine/sarcosine catabolism electron transfer flavoprotein subunit alpha: ToN1_44510; N,N-dimethylglycine/sarcosine catabolism electron transfer flavoprotein subunit beta: ToN1_44520.
Step 3: Sarcosine => Glycine. Sarcosine + H2O + Oxygen <=> Glycine + Formaldehyde + Hydrogen peroxide (R00610, EC 1.5.3.1). Catalysed by sarcosine oxidase, subunit alpha: soxA1 (ToN1_45150), soxA2 (ToN1_49910); sarcosine oxidase, subunit beta: soxB1 (ToN1_45130), soxB2 (ToN1_49930); sarcosine oxidase, subunit delta: soxD1 (ToN1_45140), soxD2 (ToN1_49920); sarcosine oxidase, subunit gamma: soxG1 (ToN1_45160), soxG2 (ToN1_49900). Alternatively: Sarcosine + Tetrahydrofolate + Oxygen <=> Glycine + 5,10-Methylenetetrahydrofolate + Hydrogen peroxide (R12967, EC 1.5.3.24). Catalysed by sarcosine oxidase, subunit alpha: soxA1, soxA2; sarcosine oxidase, subunit beta: soxB1, soxB2; sarcosine oxidase, subunit delta: soxD1, soxD2; sarcosine oxidase, subunit gamma: soxG1, soxG2. Alternatively: Sarcosine + 2 Oxidized ferredoxin + H2O <=> Glycine + Formaldehyde + 2 Reduced ferredoxin + 2 H+ (R13029, EC 1.5.7.3). Catalysed by N,N-dimethylglycine/sarcosine dehydrogenase: ToN1_44490; N,N-dimethylglycine/sarcosine dehydrogenase ferredoxin subunit: ToN1_44500; N,N-dimethylglycine/sarcosine catabolism electron transfer flavoprotein subunit alpha: ToN1_44510; N,N-dimethylglycine/sarcosine catabolism electron transfer flavoprotein subunit beta: ToN1_44520.
Step 4: Glycine <=> L-Serine. 5,10-Methylenetetrahydrofolate + Glycine + H2O <=> Tetrahydrofolate + L-Serine (R00945, EC 2.1.2.1). Catalysed by glycine hydroxymethyltransferase: glyA1 (ToN1_35420), glyA2 (ToN1_42500), glyA3 (ToN1_45110), glyA4 (ToN1_49950).
Step 5: L-Serine => Pyruvate. L-Serine <=> Pyruvate + Ammonia (R00220, EC 4.3.1.17, 4.3.1.19). Catalysed by L-serine dehydratase: sdaA1 (ToN1_42520), sdaA2 (ToN1_45120), ToN1_49940; threonine dehydratase: ToN1_21060, ilvA (ToN1_22390), tdcB (ToN1_23400).

[Threonine biosynthesis, aspartate => homoserine => threonine (module M00018, complete in this genome)]
Step 1: L-Aspartate => 4-Phospho-L-aspartate. ATP + L-Aspartate <=> ADP + 4-Phospho-L-aspartate (R00480, EC 2.7.2.4). Catalysed by aspartate kinase: lysC (ToN1_14520).
Step 2: 4-Phospho-L-aspartate => L-Aspartate 4-semialdehyde. L-Aspartate 4-semialdehyde + Orthophosphate + NADP+ <=> 4-Phospho-L-aspartate + NADPH + H+ (R02291, EC 1.2.1.11). Catalysed by aspartate-semialdehyde dehydrogenase: asd (ToN1_37570).
Step 3: L-Aspartate 4-semialdehyde <=> L-Homoserine. L-Homoserine + NAD+ <=> L-Aspartate 4-semialdehyde + NADH + H+ (R01773, EC 1.1.1.3). Catalysed by homoserine dehydrogenase: hom (ToN1_38970). Alternatively: L-Homoserine + NADP+ <=> L-Aspartate 4-semialdehyde + NADPH + H+ (R01775, EC 1.1.1.3). Catalysed by homoserine dehydrogenase: hom.
Step 4: L-Homoserine => O-Phospho-L-homoserine. ATP + L-Homoserine <=> ADP + O-Phospho-L-homoserine (R01771, EC 2.7.1.39). Catalysed by phosphoserine / homoserine phosphotransferase: thrH (ToN1_23390); homoserine kinase type II: thrB (ToN1_30670).
Step 5: O-Phospho-L-homoserine => L-Threonine. O-Phospho-L-homoserine + H2O <=> L-Threonine + Orthophosphate (R01466, EC 4.2.3.1). Catalysed by threonine synthase: thrC (ToN1_38980).

[Serine biosynthesis, glycerate-3P => serine (module M00020, complete in this genome)]
Step 1: 3-Phospho-D-glycerate <=> 3-Phosphonooxypyruvate. 3-Phospho-D-glycerate + NAD+ <=> 3-Phosphonooxypyruvate + NADH + H+ (R01513, EC 1.1.1.95). Catalysed by D-3-phosphoglycerate dehydrogenase / 2-oxoglutarate reductase: ToN1_04210.
Step 2: 3-Phosphonooxypyruvate <=> O-Phospho-L-serine. O-Phospho-L-serine + 2-Oxoglutarate <=> 3-Phosphonooxypyruvate + L-Glutamate (R04173, EC 2.6.1.52). Catalysed by phosphoserine aminotransferase: serC (ToN1_15290).
Step 3: O-Phospho-L-serine => L-Serine. O-Phospho-L-serine + H2O <=> L-Serine + Orthophosphate (R00582, EC 3.1.3.3). Catalysed by phosphoserine phosphatase: ToN1_01050; phosphoserine / homoserine phosphotransferase: thrH.

[Betaine biosynthesis, choline => betaine (module M00555, complete in this genome)]
Step 1: Choline => Betaine aldehyde. Choline + Acceptor <=> Betaine aldehyde + Reduced acceptor (R01025, EC 1.1.99.1). Catalysed by choline dehydrogenase: betA1 (ToN1_03890), betA2 (ToN1_44920).
Step 2: Betaine aldehyde => Betaine. Betaine aldehyde + NAD+ + H2O <=> Betaine + NADH + 2 H+ (R02565, EC 1.2.1.8). Catalysed by betaine-aldehyde dehydrogenase: betB (ToN1_44910). Alternatively: Betaine aldehyde + NADP+ + H2O <=> Betaine + NADPH + 2 H+ (R02566, EC 1.2.1.8). Catalysed by betaine-aldehyde dehydrogenase: betB.

[Glycine cleavage system (module M00621, complete in this genome)]
Step 1: Glycine + Lipoylprotein <=> [Protein]-S8-aminomethyldihydrolipoyllysine + CO2 (R03425, EC 1.4.4.2). Catalysed by glycine cleavage system P protein (glycine dehydrogenase): gcvP1 (ToN1_08340), gcvP2 (ToN1_42470).
Step 2: [Protein]-S8-aminomethyldihydrolipoyllysine + Tetrahydrofolate <=> Dihydrolipoylprotein + 5,10-Methylenetetrahydrofolate + Ammonia (R04125, EC 2.1.2.10). Catalysed by glycine cleavage system T protein (aminomethyltransferase): gcvT (ToN1_42530).
Step 3: Dihydrolipoylprotein => Lipoylprotein. Dihydrolipoylprotein + NAD+ <=> Lipoylprotein + NADH + H+ (R03815, EC 1.8.1.4). Catalysed by dihydrolipoyl dehydrogenase: lpd (ToN1_21130), ToN1_40200, lpdA (ToN1_47660).
Step 4: From the substrate of step 2: Glycine + Tetrahydrofolate => Ammonia + 5,10-Methylenetetrahydrofolate. Glycine + Tetrahydrofolate + NAD+ <=> 5,10-Methylenetetrahydrofolate + Ammonia + CO2 + NADH + H+ (R01221, EC 1.4.1.27). Catalysed by glycine cleavage system P protein (glycine dehydrogenase): gcvP1, gcvP2; dihydrolipoyl dehydrogenase: lpd, ToN1_40200, lpdA; glycine cleavage system T protein (aminomethyltransferase): gcvT; glycine cleavage system H protein: gcvH1 (ToN1_08330), gcvH2 (ToN1_42460).

[Ectoine degradation, ectoine => aspartate (module M00919, partly present)]
Step 1: Ectoine => N(alpha)-Acetyl-L-2,4-diaminobutyrate. Ectoine + H2O <=> N(alpha)-Acetyl-L-2,4-diaminobutyrate (R09800, EC 3.5.4.44). Catalysed by ectoine hydrolase: doeA1 (ToN1_21090), doeA2 (ToN1_21100).
Step 2: N(alpha)-Acetyl-L-2,4-diaminobutyrate => L-2,4-Diaminobutanoate. N(alpha)-Acetyl-L-2,4-diaminobutyrate + H2O <=> L-2,4-Diaminobutanoate + Acetate (R09801, EC 3.5.1.125). Catalysed by N2-acetyl-L-2,4-diaminobutanoate deacetylase: doeB (ToN1_21110).
Step 3: L-2,4-Diaminobutanoate => L-Aspartate 4-semialdehyde. Reaction R06977. No gene is listed for this step.
Step 4: L-Aspartate 4-semialdehyde => L-Aspartate. Reaction R09805. No gene is listed for this step.

[Further reactions]
5-Hydroxyectoine <=> (2S,3S)-2-Acetamido-3-hydroxy-4-aminobutyrate. 5-Hydroxyectoine + H2O <=> (2S,3S)-2-Acetamido-3-hydroxy-4-aminobutyrate (R13638, EC 3.5.4.44). Catalysed by ectoine hydrolase: doeA1, doeA2.
(2S,3S)-2-Acetamido-3-hydroxy-4-aminobutyrate => 4-Amino-L-allothreonine. (2S,3S)-2-Acetamido-3-hydroxy-4-aminobutyrate + H2O <=> 4-Amino-L-allothreonine + Acetate (R13639, EC 3.5.1.125). Catalysed by N2-acetyl-L-2,4-diaminobutanoate deacetylase: doeB.
Creatine => Sarcosine. Creatine + H2O <=> Sarcosine + Urea (R01566, EC 3.5.3.3). Catalysed by creatinase: ToN1_50180.
L-Threonine => 2-Oxobutanoate. L-Threonine <=> 2-Oxobutanoate + Ammonia (R00996, EC 4.3.1.19). Catalysed by threonine dehydratase: ToN1_21060, ilvA, tdcB.
D-Serine <=> Pyruvate. D-Serine <=> Pyruvate + Ammonia (R00221, EC 4.3.1.18). Catalysed by D-serine dehydratase: dsdA (ToN1_42600).
L-Serine => Phosphatidylserine. CDP-diacylglycerol + L-Serine <=> CMP + Phosphatidylserine (R01800, EC 2.7.8.8). Catalysed by CDP-diacylglycerol---serine O-phosphatidyltransferase: pssA (ToN1_14290).
L-Serine => L-Tryptophan. L-Serine + Indoleglycerol phosphate <=> L-Tryptophan + D-Glyceraldehyde 3-phosphate + H2O (R02722, EC 4.2.1.20). Catalysed by tryptophan synthase alpha chain: trpA (ToN1_37650); tryptophan synthase beta chain: trpB2 (ToN1_37640); tryptophan synthase beta chain: trpB1 (ToN1_31550).
D-Glycerate => 2-Phospho-D-glycerate. D-Glycerate + ATP <=> 2-Phospho-D-glycerate + ADP (R08572, EC 2.7.1.165). Catalysed by glycerate 2-kinase: ToN1_13230.
2-Phospho-D-glycerate <=> 3-Phospho-D-glycerate (R01518, EC 5.4.2.11, 5.4.2.12). Catalysed by 2,3-bisphosphoglycerate-dependent phosphoglycerate mutase: gpmA (ToN1_35350); 2,3-bisphosphoglycerate-independent phosphoglycerate mutase: gpmI (ToN1_23970); 2,3-bisphosphoglycerate-dependent phosphoglycerate mutase: ToN1_35430.

[Modules complete in this genome]
Serine biosynthesis, glycerate-3P => serine (M00020)
Threonine biosynthesis, aspartate => homoserine => threonine (M00018)
Betaine biosynthesis, choline => betaine (M00555)
Glycine cleavage system (M00621)
Betaine degradation, bacteria, betaine => pyruvate (M00975)
